Cytoskeleton organisation > microtubular network > microtubule Tubulin heterodimer formation > Augmin gamma-Tubulin Ring Complex recruiting complex > component AUG6
Ceratophyllum demersum, MapMan bin assignment (PLAZA 5.0)

Identifier: 20.1.2.2.6
Parent bin: Cytoskeleton organisation > microtubular network > microtubule Tubulin heterodimer formation > Augmin gamma-Tubulin Ring Complex recruiting complex

Genes assigned to this bin (2):
- CDE04G2610
- CDE07G0234
